Ubiquinone biosynthesis in Acinetobacter baumannii

Class: Cofactor biosynthesis. Proteins placed by automatic annotation (unreviewed entries).

Member: chorismate lyase (EC 4.1.3.40). Genes: ubiC (ABUW_1208, V5VAU1)
  chorismate = 4-hydroxybenzoate + pyruvate [RHEA:16505]
Member: 4-hydroxybenzoate polyprenyltransferase (EC 2.5.1.39). Genes: ubiA (ABUW_1209, A0A077GFJ9)
  all-trans-octaprenyl diphosphate + 4-hydroxybenzoate = 4-hydroxy-3-(all-trans-octaprenyl)benzoate + diphosphate [RHEA:27782]
Member: 2-methoxy-6-polyprenyl-1,4-benzoquinol methylase (EC 2.1.1.201); demethylmenaquinone methyltransferase (EC 2.1.1.163). Genes: ubiE (ABUW_3527, V5VGY4)
  a 2-methoxy-6-(all-trans-polyprenyl)benzene-1,4-diol + S-adenosyl-L-methionine = a 5-methoxy-2-methyl-3-(all-trans-polyprenyl)benzene-1,4-diol + S-adenosyl-L-homocysteine + H(+) [RHEA:28286]
  a 2-demethylmenaquinol + S-adenosyl-L-methionine = a menaquinol + S-adenosyl-L-homocysteine + H(+) [RHEA:42640]
Member: 3-demethylubiquinol 3-O-methyltransferase (EC 2.1.1.64); 2-polyprenyl-6-hydroxyphenol methylase (EC 2.1.1.222). Genes: ubiG (ABUW_3847, A0A077GCT5)
  a 3-demethylubiquinol + S-adenosyl-L-methionine = a ubiquinol + S-adenosyl-L-homocysteine + H(+) [RHEA:44380]
  a 3-(all-trans-polyprenyl)benzene-1,2-diol + S-adenosyl-L-methionine = a 2-methoxy-6-(all-trans-polyprenyl)phenol + S-adenosyl-L-homocysteine + H(+) [RHEA:31411]
Member: 3-demethoxyubiquinol 3-hydroxylase (EC 1.14.99.60). Genes: coq7 (ABUW_1588, V5VBI7)
  a 5-methoxy-2-methyl-3-(all-trans-polyprenyl)benzene-1,4-diol + AH2 + O2 = a 3-demethylubiquinol + A + H2O [RHEA:50908]
Other members. Genes: ubiH (ABUW_2855, A0A0D5YJR3), ABUW_2854 (A0A0D5YKW6)
